A KEGG organism pathway
Organism: Oncorhynchus gorbuscha (pink salmon) (Eukaryotes > Animals > Fishes > other Teleostei)
Derived from the reference map by orthology, which does not show that the pathway is active here.

Interactions and regulation (reference wiring, genes placed by orthology)
  Key: -> activation, -| inhibition, => induced expression, =| repressed expression, --- binding, -+- dissociation, ..> indirect effect, -/- lost interaction, ... state change.
  124004232 [TRIM25] group (124004232 [TRIM25], 124039601 [TRIM25], 124015766 [TRIM25], 124045086 [TRIM25]) -> rigi (ubiquitination)
  rigi -> 124047010 [MAVS]/124001999 [MAVS]
  124047010 [MAVS]/124001999 [MAVS] --- traf3/124046622 [TRAF3]; 124033724 [TRADD]/124035707 [TRADD]; traf2b group (traf2b, 124034131 [TRAF2], 124049064 [TRAF2], 124006998 [TRAF2], 124007347 [TRAF2]); 124026357 [TRAF6]/124027860 [TRAF6]/124033071 [TRAF6]
  124033724 [TRADD]/124035707 [TRADD] --- traf3/124046622 [TRAF3]; 124042557 [TANK]/124043831 [TANK]; the complex of fadd/124034867 [FADD] + 124010072 [RIPK1]/124041770 [RIPK1]
  traf3/124046622 [TRAF3] --- 124042557 [TANK]/124043831 [TANK]
  traf2b group -> 123990663 [MAP3K7] group (123990663 [MAP3K7], 123994996 [MAP3K7], 124001457 [MAP3K7], 124017527 [MAP3K7])
  123990663 [MAP3K7] group -> 123993319 [NFKB1] group (123993319 [NFKB1], 124011515 [NFKB1], 124014577 [RELA], 124008159 [RELA]); mapk12a group (mapk12a, mapk13, mapk14a, 123994513 [P38], 123994514 [P38], 124002932 [P38], 124034927 [P38], 124013918 [P38], 124013993 [P38], 124031636 [P38], 124046145 [P38], 124032327 [P38], zgc:171775) (indirect effect)
  123993319 [NFKB1] group => 124048445 [IFNA] group (124048445 [IFNA], 123998589 [IFNA], 123998697 [IFNA], 123998731 [IFNA], 123998798 [IFNA], 123998892 [IFNA], 123999658 [IFNA], 123999659 [IFNA], 123999660 [IFNA], 124000026 [IFNA], 124000027 [IFNA], 124000030 [IFNA], 124000032 [IFNA], 124015030 [IFNA], 124015338 [IFNA], 124016231 [IFNA], 124016232 [IFNA], 124016233 [IFNA], 124016235 [IFNA], 124016236 [IFNA], 124016237 [IFNA], 124016359 [IFNA], 124015414 [IFNA]); 124000225 [IL8] group (124000225 [IL8], 124000232 [IL8], 124014419 [IL8], 124008528 [IL8], 124016016 [IL8]); tnfa/124042669 [TNF]/124006115 [TNF]; il12b2 group (il12b2, 123992739 [IL12A], 124040981 [IL12A], 124004815 [IL12A], 123992386 [IL12B], 123995050 [IL12B], 124011619 [IL12B], 124000567 [IL12B]); 124007364 [CXCL10]
  124026357 [TRAF6]/124027860 [TRAF6]/124033071 [TRAF6] -> map3k1
  map3k1 -> 123993319 [NFKB1] group; mapk10 group (mapk10, 123993247 [JNK], 124039986 [JNK], 124048207 [JNK], 124048657 [JNK], 124041473 [JNK], 124006790 [JNK], 124038076 [JNK]); mapk12a group (indirect effect)
  cyldl group (cyldl, cyld3, 124003038 [CYLD], 124033583 [CYLD], 124035564 [CYLD], 124031470 [CYLD]) -| rigi
  the complex of 123997777 [ATG5]/124005361 [ATG5] + 123996913 [ATG12]/124005381 [ATG12] --- rigi; 124047010 [MAVS]/124001999 [MAVS]
  124011318 [STING1] --- 124047010 [MAVS]/124001999 [MAVS]
  sike1 -| 124003990 [IKBKE]
  124010914 [DDX3X] group (124010914 [DDX3X], 124044022 [DDX3X], 124044225 [DDX3X], 124008137 [DDX3X]) --- tbk1
  124018432 [PIN1]/124018436 [PIN1]/124025734 [PIN1] --- irf3
  irf3 => 124048445 [IFNA] group
  124005167 [ADAR]/123998210 [ADAR] -| RNA
  123999305 [DHX58]/124016347 [DHX58] -| rigi
  123999305 [DHX58]/124016347 [DHX58] -> 124042636 [IFIH1]
  124042636 [IFIH1] -> 124047010 [MAVS]/124001999 [MAVS]
  tkfc -| 124042636 [IFIH1]
  znfx1/124003310 [ZNFX1] -> 124047010 [MAVS]/124001999 [MAVS]
  nlrx1 -| 124047010 [MAVS]/124001999 [MAVS]
  otud5a -| traf3/124046622 [TRAF3]
  the complex of 124042557 [TANK]/124043831 [TANK] + 124028122 [AZI2]/124028449 [AZI2]/124029321 [AZI2] + tbkbp1 group (tbkbp1, 124039878 [TBKBP1], 124000256 [TBKBP1], 124016197 [TBKBP1]) -> ikbkg/124045443 [IKBKG]
  the complex of 124003990 [IKBKE] + tbk1 + ikbkg/124045443 [IKBKG] -> irf3; irf7/124002100 [IRF7] (phosphorylation)
  irf7/124002100 [IRF7] => 124048445 [IFNA] group
  fadd/124034867 [FADD] -> casp8/124043892 [CASP8]/124009734 [CASP8]
  casp8/124043892 [CASP8]/124009734 [CASP8] -> the complex of 124048289 [IKBKA]/124048544 [IKBKA]/124039858 [IKBKA] + ikbkb + ikbkg/124045443 [IKBKG] (indirect effect)
  ikbkb -> nfkbiab group (nfkbiab, 123991576 [NFKBIA], 124019341 [NFKBIA], 124001492 [NFKBIA]) (phosphorylation)
  nfkbiab group -+- 123993319 [NFKB1] group

Genes
  rigi (124007771): probable ATP-dependent RNA helicase DDX58 isoform X1 [K12646; EC 5.6.2.6]
  124042636: interferon-induced helicase C domain-containing protein 1-like [K12647; EC 5.6.2.6]
  124003310: NFX1-type zinc finger-containing protein 1-like [K27391]
  znfx1 (124016384): NFX1-type zinc finger-containing protein 1 [K27391]
  124047010: mitochondrial antiviral-signaling protein-like [K12648]
  124001999: fibrous sheath CABYR-binding protein-like isoform X1 [K12648]
  123999305: probable ATP-dependent RNA helicase DHX58 [K12649; EC 5.6.2.6]
  124016347: probable ATP-dependent RNA helicase DHX58 isoform X1 [K12649; EC 5.6.2.6]
  traf3 (124001950): TNF receptor-associated factor 3 [K03174]
  124046622: TNF receptor-associated factor 3-like [K03174]
  124042557: LOW QUALITY PROTEIN: TRAF family member-associated NF-kappa-B activator-like [K12650]
  124043831: TRAF family member-associated NF-kappa-B activator-like [K12650]
  124028122: 5-azacytidine-induced protein 2-like [K12651]
  124028449: 5-azacytidine-induced protein 2-like [K12651]
  124029321: 5-azacytidine-induced protein 2-like [K12651]
  124039878: TANK-binding kinase 1-binding protein 1-like [K12652]
  tbkbp1 (124048258): TANK-binding kinase 1-binding protein 1 [K12652]
  124000256: TANK-binding kinase 1-binding protein 1-like isoform X1 [K12652]
  124016197: TANK-binding kinase 1-binding protein 1-like [K12652]
  124045443: NF-kappa-B essential modulator-like [K07210]
  ikbkg (124032432): NF-kappa-B essential modulator isoform X1 [K07210]
  tbk1 (124026129): serine/threonine-protein kinase TBK1 [K05410; EC 2.7.11.10]
  124003990: inhibitor of nuclear factor kappa-B kinase subunit epsilon-like isoform X1 [K07211; EC 2.7.11.10]
  irf3 (124048534): interferon regulatory factor 3 isoform X1 [K05411]
  irf7 (124003375): interferon regulatory factor 7 [K09447]
  124002100: interferon regulatory factor 3-like [K09447]
  124048445: interferon a3-like isoform X1 [K05414]
  123998589: interferon a3-like [K05414]
  123998697: interferon a3-like [K05414]
  123998731: interferon a3-like [K05414]
  123998798: interferon a3-like [K05414]
  123998892: interferon epsilon-like [K05414]
  123999658: interferon beta-like [K05414]
  123999659: interferon a3-like [K05414]
  123999660: interferon a3-like [K05414]
  124000026: interferon beta-like [K05414]
  124000027: interferon a3 isoform X1 [K05414]
  124000030: interferon a3-like [K05414]
  124000032: interferon a3-like [K05414]
  124015030: interferon alpha-H-like [K05414]
  124015338: interferon a3-like [K05414]
  124016231: interferon beta-like [K05414]
  124016232: interferon beta-like [K05414]
  124016233: interferon beta-like [K05414]
  124016235: interferon beta-like [K05414]
  124016236: interferon beta-like [K05414]
  124016237: interferon alpha-1-like [K05414]
  124016359: interferon a3-like isoform X1 [K05414]
  124015414: interferon kappa-like [K05414]
  124033724: tumor necrosis factor receptor type 1-associated DEATH domain protein [K03171]
  124035707: tumor necrosis factor receptor type 1-associated DEATH domain protein-like [K03171]
  fadd (124033904): protein FADD [K02373]
  124034867: FAS-associated death domain protein-like [K02373]
  124010072: receptor-interacting serine/threonine-protein kinase 1-like [K02861; EC 2.7.11.1]
  124041770: receptor-interacting serine/threonine-protein kinase 1-like isoform X1 [K02861; EC 2.7.11.1]
  casp8 (124041578): caspase-8 isoform X1 [K04398; EC 3.4.22.61]
  124043892: caspase-8-like [K04398; EC 3.4.22.61]
  124009734: caspase-8-like [K04398; EC 3.4.22.61]
  124048289: inhibitor of nuclear factor kappa-B kinase subunit alpha-like [K04467; EC 2.7.11.10]
  124048544: inhibitor of nuclear factor kappa-B kinase subunit alpha-like [K04467; EC 2.7.11.10]
  124039858: inhibitor of nuclear factor kappa-B kinase subunit alpha-like isoform X1 [K04467; EC 2.7.11.10]
  ikbkb (124036437): inhibitor of nuclear factor kappa-B kinase subunit beta isoform X1 [K07209; EC 2.7.11.10]
  123991576: NF-kappa-B inhibitor alpha-like [K04734]
  124019341: NF-kappa-B inhibitor alpha-like [K04734]
  nfkbiab (124045314): nuclear factor of kappa light polypeptide gene enhancer in B-cells inhibitor, alpha b [K04734]
  124001492: NF-kappa-B inhibitor alpha-like [K04734]
  123993319: nuclear factor NF-kappa-B p105 subunit-like [K02580]
  124011515: nuclear factor NF-kappa-B p105 subunit-like [K02580]
  124014577: LOW QUALITY PROTEIN: putative transcription factor p65 homolog [K04735]
  124008159: transcription factor p65-like [K04735]
  124034131: TNF receptor-associated factor 2-like isoform X1 [K03173; EC 2.3.2.27]
  traf2b (124048979): TNF receptor-associated factor 2 [K03173; EC 2.3.2.27]
  124049064: TNF receptor-associated factor 2-like [K03173; EC 2.3.2.27]
  124006998: TNF receptor-associated factor 2-like [K03173; EC 2.3.2.27]
  124007347: TNF receptor-associated factor 2-like [K03173; EC 2.3.2.27]
  123990663: mitogen-activated protein kinase kinase kinase 7-like isoform X1 [K04427; EC 2.7.11.25]
  123994996: mitogen-activated protein kinase kinase kinase 7-like isoform X1 [K04427; EC 2.7.11.25]
  124001457: mitogen-activated protein kinase kinase kinase 7-like isoform X1 [K04427; EC 2.7.11.25]
  124017527: mitogen-activated protein kinase kinase kinase 7-like [K04427; EC 2.7.11.25]
  124026357: TNF receptor-associated factor 6 [K03175; EC 2.3.2.27]
  124027860: TNF receptor-associated factor 6 [K03175; EC 2.3.2.27]
  124033071: TNF receptor-associated factor 6 [K03175; EC 2.3.2.27]
  map3k1 (123989496): mitogen-activated protein kinase kinase kinase 1 isoform X1 [K04416; EC 2.7.11.25]
  123993247: mitogen-activated protein kinase 9-like isoform X1 [K04440; EC 2.7.11.24]
  124039986: mitogen-activated protein kinase 8-like isoform X1 [K04440; EC 2.7.11.24]
  124048207: mitogen-activated protein kinase 8 isoform X1 [K04440; EC 2.7.11.24]
  124048657: mitogen-activated protein kinase 10 isoform X1 [K04440; EC 2.7.11.24]
  124041473: mitogen-activated protein kinase 8-like isoform X1 [K04440; EC 2.7.11.24]
  mapk10 (123999662): mitogen-activated protein kinase 10 isoform X1 [K04440; EC 2.7.11.24]
  124006790: mitogen-activated protein kinase 9-like [K04440; EC 2.7.11.24]
  124038076: mitogen-activated protein kinase 8-like isoform X1 [K04440; EC 2.7.11.24]
  123994513: mitogen-activated protein kinase 12-like [K04441; EC 2.7.11.24]
  123994514: mitogen-activated protein kinase 11-like [K04441; EC 2.7.11.24]
  mapk12a (124002691): mitogen-activated protein kinase 12 isoform X1 [K04441; EC 2.7.11.24]
  124002932: mitogen-activated protein kinase 14A-like isoform X1 [K04441; EC 2.7.11.24]
  124034927: mitogen-activated protein kinase 12-like [K04441; EC 2.7.11.24]
  124013918: mitogen-activated protein kinase 11-like [K04441; EC 2.7.11.24]
  124013993: mitogen-activated protein kinase 12-like isoform X1 [K04441; EC 2.7.11.24]
  124031636: mitogen-activated protein kinase 14A-like [K04441; EC 2.7.11.24]
  mapk13 (124031849): mitogen-activated protein kinase 13 [K04441; EC 2.7.11.24]
  mapk14a (124046141): mitogen-activated protein kinase 14A isoform X1 [K04441; EC 2.7.11.24]
  124046145: mitogen-activated protein kinase 12-like isoform X1 [K04441; EC 2.7.11.24]
  124032327: mitogen-activated protein kinase 14A-like isoform X1 [K04441; EC 2.7.11.24]
  zgc:171775 (124032336): STKc_p38 domain-containing protein [K04441; EC 2.7.11.24]
  124000225: permeability factor 2-like [K10030]
  124000232: permeability factor 2-like [K10030]
  124014419: permeability factor 2-like [K10030]
  124008528: interleukin-8-like [K10030]
  124016016: platelet basic protein-like [K10030]
  124042669: tumor necrosis factor-like [K03156]
  tnfa (124013080): tumor necrosis factor a (TNF superfamily, member 2) [K03156]
  124006115: tumor necrosis factor-like [K03156]
  123992739: uncharacterized protein LOC123992739 [K05406]
  124040981: interleukin-12 subunit alpha-like [K05406]
  124004815: uncharacterized protein LOC124004815 [K05406]
  123992386: interleukin-12 subunit beta-like [K05425]
  123995050: interleukin-12 subunit beta-like [K05425]
  il12b2 (124033204): interleukin-12 subunit beta [K05425]
  124011619: interleukin-12 subunit beta-like [K05425]
  124000567: interleukin-12 subunit beta-like isoform X1 [K05425]
  124007364: permeability factor 2-like [K12671]
  124005167: LOW QUALITY PROTEIN: double-stranded RNA-specific adenosine deaminase-like [K12968; EC 3.5.4.37]
  123998210: LOW QUALITY PROTEIN: double-stranded RNA-specific adenosine deaminase-like [K12968; EC 3.5.4.37]
  124004232: E3 ubiquitin/ISG15 ligase TRIM25-like isoform X1 [K10652; EC 2.3.2.27]
  124039601: E3 ubiquitin/ISG15 ligase TRIM25-like [K10652; EC 2.3.2.27]
  124015766: E3 ubiquitin/ISG15 ligase TRIM25-like isoform X1 [K10652; EC 2.3.2.27]
  124045086: E3 ubiquitin/ISG15 ligase TRIM25-like [K10652; EC 2.3.2.27]
  cyldl (123996473): ubiquitin carboxyl-terminal hydrolase CYLD [K08601; EC 3.4.19.12]
  124003038: ubiquitin carboxyl-terminal hydrolase CYLD-like [K08601; EC 3.4.19.12]
  124033583: LOW QUALITY PROTEIN: ubiquitin carboxyl-terminal hydrolase CYLD-like [K08601; EC 3.4.19.12]
  124035564: ubiquitin carboxyl-terminal hydrolase CYLD-like isoform X1 [K08601; EC 3.4.19.12]
  cyld3 (124007782): ubiquitin carboxyl-terminal hydrolase CYLD [K08601; EC 3.4.19.12]
  124031470: ubiquitin carboxyl-terminal hydrolase CYLD-like isoform X1 [K08601; EC 3.4.19.12]
  123997777: autophagy protein 5-like [K08339]
  124005361: autophagy protein 5-like [K08339]
  123996913: ubiquitin-like protein ATG12 [K08336]
  124005381: ubiquitin-like protein ATG12 [K08336]
  nlrx1 (124005054): NLR family member X1 isoform X1 [K12653]
  124011318: stimulator of interferon genes protein-like [K12654]
  otud5a (124045553): OTU domain-containing protein 5-A isoform X1 [K12655; EC 3.4.19.12]
  sike1 (124022170): suppressor of IKBKE 1 [K12656]
  124010914: putative ATP-dependent RNA helicase Pl10 isoform X1 [K11594; EC 5.6.2.7]
  124044022: putative ATP-dependent RNA helicase an3 isoform X1 [K11594; EC 5.6.2.7]
  124044225: ATP-dependent RNA helicase DDX3Y-like isoform X1 [K11594; EC 5.6.2.7]
  124008137: LOW QUALITY PROTEIN: ATP-dependent RNA helicase DDX3X-like [K11594; EC 5.6.2.7]
  124018432: peptidyl-prolyl cis-trans isomerase NIMA-interacting 1-like [K09578; EC 5.2.1.8]
  124018436: peptidyl-prolyl cis-trans isomerase NIMA-interacting 1-like [K09578; EC 5.2.1.8]
  124025734: LOW QUALITY PROTEIN: peptidyl-prolyl cis-trans isomerase NIMA-interacting 1-like [K09578; EC 5.2.1.8]
  tkfc (124022895): triokinase/FMN cyclase [K00863; EC 2.7.1.28, 2.7.1.29, 4.6.1.15]

Compounds on the reference map, across all species
RNA

The pathway described above: RIG-I-like receptor signaling pathway - Oncorhynchus gorbuscha (pink salmon)
KEGG pathway ogo04622
Class: Organismal Systems > Immune system

Specific families of pattern recognition receptors are responsible for detecting viral pathogens and generating innate immune responses. Non-self RNA appearing in a cell as a result of intracellular viral replication is recognized by a family of cytosolic RNA helicases termed RIG-I-like receptors (RLRs). The RLR proteins include RIG-I, MDA5, and LGP2 and are expressed in both immune and nonimmune cells. Upon recognition of viral nucleic acids, RLRs recruit specific intracellular adaptor proteins to initiate signaling pathways that lead to the synthesis of type I interferon and other inflammatory cytokines, which are important for eliminating viruses.

Related pathways
  MAPK signaling pathway; Ubiquitin mediated proteolysis; Apoptosis
